1-deoxy-D-xylulose 5-phosphate biosynthesis in Mycobacterium adipatum

Class: Metabolic intermediate biosynthesis. Proteins placed by automatic annotation (unreviewed entries).

Sub-pathway: 1-deoxy-D-xylulose 5-phosphate from D-glyceraldehyde 3-phosphate and pyruvate
Step 1 of 1: 1-deoxy-D-xylulose-5-phosphate synthase (EC 2.2.1.7). Genes: dxs (A7U43_18540, A0A172UPK4)
  D-glyceraldehyde 3-phosphate + pyruvate + H(+) = 1-deoxy-D-xylulose 5-phosphate + CO2 [RHEA:12605]
